Organism: Allium sativum
Source: MapMan bin assignment (PLAZA 5.0)

Genes assigned to this bin (1):
- Asa1G01255

MapMan bin: Protein modification > phosphorylation > protein kinase (BUD32)
Identifier: 18.4.9
Parent bin: Protein modification > phosphorylation
